Pathway: Vitamin B6 metabolism - Nocardioides marmotae
KEGG pathway nmar00750
Organism: Nocardioides marmotae (Prokaryotes > Bacteria > Actinomycetota > Nocardioides)
Genes are placed on KEGG's reference pathway by orthology. The organism may not use every step.
Only part of this genome's gene assignments is listed here.
Class: Metabolism > Metabolism of cofactors and vitamins

[Reactions]
* Pyridoxine phosphate => Pyridoxal phosphate. Pyridoxine phosphate + Oxygen <=> Hydrogen peroxide + Pyridoxal phosphate (R00278, EC 1.4.3.5). Catalysed by pyridoxamine 5'-phosphate oxidase: pdxH (HPC71_03065).
* D-Ribose 5-phosphate + D-Glyceraldehyde 3-phosphate + L-Glutamine => Pyridoxal phosphate. D-Ribose 5-phosphate + D-Glyceraldehyde 3-phosphate + L-Glutamine <=> Pyridoxal phosphate + L-Glutamate + 3 H2O + Orthophosphate (R10089, EC 4.3.3.6). Catalysed by pyridoxal 5'-phosphate synthase pdxS subunit: pdxS (HPC71_12375); pyridoxal 5'-phosphate synthase pdxT subunit: pdxT (HPC71_12340).
* Pyridoxal => Pyridoxal phosphate. ATP + Pyridoxal <=> ADP + Pyridoxal phosphate (R00174, EC 2.7.1.35). Catalysed by pyridoxine kinase: pdxY (HPC71_17995).
* Pyridoxine <=> Pyridoxal. Pyridoxine + Oxygen <=> Pyridoxal + Hydrogen peroxide (R01711, EC 1.4.3.5). Catalysed by pyridoxamine 5'-phosphate oxidase: pdxH.
* Pyridoxine => Pyridoxine phosphate. ATP + Pyridoxine <=> ADP + Pyridoxine phosphate (R01909, EC 2.7.1.35). Catalysed by pyridoxine kinase: pdxY.
* Pyridoxamine phosphate => Pyridoxal phosphate. Pyridoxamine phosphate + H2O + Oxygen <=> Pyridoxal phosphate + Ammonia + Hydrogen peroxide (R00277, EC 1.4.3.5). Catalysed by pyridoxamine 5'-phosphate oxidase: pdxH.
* Pyridoxamine <=> Pyridoxal. Pyridoxamine + H2O + Oxygen <=> Pyridoxal + Ammonia + Hydrogen peroxide (R01710, EC 1.4.3.5). Catalysed by pyridoxamine 5'-phosphate oxidase: pdxH.
* Pyridoxamine => Pyridoxamine phosphate. ATP + Pyridoxamine <=> ADP + Pyridoxamine phosphate (R02493, EC 2.7.1.35). Catalysed by pyridoxine kinase: pdxY.

[Modules complete in this genome]
* Pyridoxal phosphate biosynthesis, R5P + glyceraldehyde-3P + glutamine => pyridoxal-P (M00916)
